Carnitine biosynthesis in Baryphthengus martii

Class: Amine and polyamine biosynthesis. Proteins placed by automatic annotation (unreviewed entries).

Member: trimethyllysine dioxygenase (EC 1.14.11.8). Genes: Tmlhe (BARMAR_R10669, A0A7K9ECK5)
  N(6),N(6),N(6)-trimethyl-L-lysine + 2-oxoglutarate + O2 = (3S)-3-hydroxy-N(6),N(6),N(6)-trimethyl-L-lysine + succinate + CO2 [RHEA:14181]
